Glycogen biosynthesis in Schleiferilactobacillus perolens DSM 12744

Class: Glycan biosynthesis. Proteins placed by automatic annotation (unreviewed entries).

Member: glucose-1-phosphate adenylyltransferase (EC 2.7.7.27). Genes: glgC (FD09_GL002001, A0A0R1N117)
  alpha-D-glucose 1-phosphate + ATP + H(+) = ADP-alpha-D-glucose + diphosphate [RHEA:12120]
Member: starch synthase (EC 2.4.1.21). Genes: glgA (FD09_GL002003, A0A0R1N141)
  [(1->4)-alpha-D-glucosyl](n) + ADP-alpha-D-glucose = [(1->4)-alpha-D-glucosyl](n+1) + ADP + H(+) [RHEA:18189]
Other members. Genes: glgB (FD09_GL002000, A0A0R1N119)
